Lipopolysaccharide biosynthesis in Myxococcus llanfairpwllgwyngyllgogerychwyrndrobwllllantysiliogogogochensis

Class: Bacterial outer membrane biogenesis. Proteins placed by automatic annotation (unreviewed entries).

Member: 3-deoxy-8-phosphooctulonate synthase (EC 2.5.1.55). Genes: FJV41_14930 (A0A540X1U6)
  D-arabinose 5-phosphate + phosphoenolpyruvate + H2O = 3-deoxy-alpha-D-manno-2-octulosonate-8-phosphate + phosphate [RHEA:14053]
